# Linoleic acid metabolism - Lepeophtheirus salmonis (salmon louse)
KEGG pathway lsm00591
Organism: Lepeophtheirus salmonis (salmon louse) (Eukaryotes > Animals > other Arthropods > Crustaceans)
Projected from a reference pathway through KEGG orthologs, so not all of it need apply to this organism.
Class: Metabolism > Lipid metabolism

## Reactions
  Phosphatidylcholine => Linoleate. Phosphatidylcholine + H2O <=> 1-Acyl-sn-glycero-3-phosphocholine + Linoleate (R07064, EC 3.1.1.4). Catalysed by secretory phospholipase A2: 121121967, 121125902, GXIVsPLA2 (121132572); cytosolic phospholipase A2: 121123077; calcium-independent phospholipase A2: 121114758.
  Linoleate => 9(10)-EpOME. Linoleate + Oxygen + NADPH + H+ <=> 9(10)-EpOME + NADP+ + H2O (R07055, EC 1.14.14.1). Catalysed by cytochrome P450 family 2 subfamily J: 121115047, 121119889, 121121717; cytochrome P450 family 3 subfamily A: 121115942, 121121551, 121122879.
  Linoleate => 12(13)-EpOME. Linoleate + Oxygen + NADPH + H+ <=> 12(13)-EpOME + NADP+ + H2O (R07056, EC 1.14.14.1). Catalysed by cytochrome P450 family 2 subfamily J: 121115047, 121119889, 121121717; cytochrome P450 family 3 subfamily A: 121115942, 121121551, 121122879.
